Organism: Paragonimus westermani. Proteins placed by automatic annotation (unreviewed entries).

Sub-pathway: L-serine from 3-phospho-D-glycerate
Step 2 of 3: phosphoserine transaminase (EC 2.6.1.52). Genes: DEA37_0000752 (A0A5J4NHU4)
  O-phospho-L-serine + 2-oxoglutarate = 3-phosphooxypyruvate + L-glutamate [RHEA:14329]
  4-(phosphooxy)-L-threonine + 2-oxoglutarate = (R)-3-hydroxy-2-oxo-4-phosphooxybutanoate + L-glutamate [RHEA:16573]

Pathway: L-serine biosynthesis (amino-acid biosynthesis) in Paragonimus westermani.
